Regulon: Lus10028889.g targets
Species: Linum usitatissimum
Database: PlantRegMap
Method: promoter scan with the factor's binding motif, no further support

Genes with the motif in their promoter (1239):
Lus10000021.g, Lus10000090.g, Lus10000107.g, Lus10000145.g, Lus10000202.g, Lus10000223.g, Lus10000250.g, Lus10000268.g, Lus10000286.g, Lus10000288.g, Lus10000291.g, Lus10000303.g, Lus10000304.g, Lus10000389.g, Lus10000444.g, Lus10000445.g, Lus10000465.g, Lus10000577.g, Lus10000595.g, Lus10000598.g, Lus10000633.g, Lus10000637.g, Lus10000655.g, Lus10000659.g, Lus10000681.g,
Lus10000688.g, Lus10000692.g, Lus10000704.g, Lus10000722.g, Lus10000723.g, Lus10000774.g, Lus10000856.g, Lus10000909.g, Lus10000918.g, Lus10000959.g, Lus10000965.g, Lus10001043.g, Lus10001110.g, Lus10001113.g, Lus10001143.g, Lus10001265.g, Lus10001299.g, Lus10001369.g, Lus10001455.g, Lus10001556.g, Lus10001570.g, Lus10001606.g, Lus10001621.g, Lus10001632.g, Lus10001740.g,
Lus10001751.g, Lus10001832.g, Lus10001852.g, Lus10001878.g, Lus10001886.g, Lus10001914.g, Lus10002068.g, Lus10002140.g, Lus10002163.g, Lus10002242.g, Lus10002267.g, Lus10002307.g, Lus10002309.g, Lus10002315.g, Lus10002321.g, Lus10002347.g, Lus10002356.g, Lus10002358.g, Lus10002372.g, Lus10002383.g, Lus10002384.g, Lus10002394.g, Lus10002395.g, Lus10002407.g, Lus10002495.g,
Lus10002561.g, Lus10002596.g, Lus10002640.g, Lus10002669.g, Lus10002752.g, Lus10002756.g, Lus10002766.g, Lus10002776.g, Lus10002779.g, Lus10002798.g, Lus10002821.g, Lus10002850.g, Lus10002903.g, Lus10002916.g, Lus10002936.g, Lus10002964.g, Lus10003046.g, Lus10003104.g, Lus10003121.g, Lus10003123.g, Lus10003145.g, Lus10003149.g, Lus10003157.g, Lus10003158.g, Lus10003174.g,
Lus10003211.g, Lus10003220.g, Lus10003330.g, Lus10003379.g, Lus10003388.g, Lus10003399.g, Lus10003421.g, Lus10003477.g, Lus10003574.g, Lus10003590.g, Lus10003619.g, Lus10003655.g, Lus10003688.g, Lus10003717.g, Lus10003742.g, Lus10003878.g, Lus10003887.g, Lus10003909.g, Lus10003944.g, Lus10003952.g, Lus10003984.g, Lus10003989.g, Lus10003994.g, Lus10004026.g, Lus10004035.g,
Lus10004064.g, Lus10004069.g, Lus10004090.g, Lus10004156.g, Lus10004198.g, Lus10004199.g, Lus10004227.g, Lus10004233.g, Lus10004234.g, Lus10004238.g, Lus10004396.g, Lus10004429.g, Lus10004536.g, Lus10004549.g, Lus10004593.g, Lus10004617.g, Lus10004621.g, Lus10004649.g, Lus10004670.g, Lus10004703.g, Lus10004740.g, Lus10004824.g, Lus10004826.g, Lus10004866.g, Lus10004878.g,
Lus10004954.g, Lus10004968.g, Lus10005066.g, Lus10005069.g, Lus10005112.g, Lus10005207.g, Lus10005269.g, Lus10005273.g, Lus10005352.g, Lus10005435.g, Lus10005453.g, Lus10005593.g, Lus10005608.g, Lus10005617.g, Lus10005633.g, Lus10005750.g, Lus10005808.g, Lus10005855.g, Lus10005888.g, Lus10005969.g, Lus10006091.g, Lus10006106.g, Lus10006121.g, Lus10006127.g, Lus10006178.g,
Lus10006189.g, Lus10006209.g, Lus10006229.g, Lus10006252.g, Lus10006332.g, Lus10006345.g, Lus10006358.g, Lus10006359.g, Lus10006403.g, Lus10006408.g, Lus10006563.g, Lus10006602.g, Lus10006612.g, Lus10006635.g, Lus10006641.g, Lus10006642.g, Lus10006685.g, Lus10006710.g, Lus10006726.g, Lus10006792.g, Lus10006858.g, Lus10006916.g, Lus10006917.g, Lus10006970.g, Lus10006977.g,
Lus10006987.g, Lus10007086.g, Lus10007194.g, Lus10007266.g, Lus10007313.g, Lus10007315.g, Lus10007419.g, Lus10007544.g, Lus10007603.g, Lus10007625.g, Lus10007627.g, Lus10007637.g, Lus10007640.g, Lus10007703.g, Lus10007735.g, Lus10007744.g, Lus10007745.g, Lus10007769.g, Lus10007790.g, Lus10007791.g, Lus10007798.g, Lus10007801.g, Lus10007888.g, Lus10007904.g, Lus10007938.g,
Lus10007945.g, Lus10007955.g, Lus10007956.g, Lus10008086.g, Lus10008087.g, Lus10008090.g, Lus10008130.g, Lus10008155.g, Lus10008157.g, Lus10008177.g, Lus10008193.g, Lus10008237.g, Lus10008279.g, Lus10008365.g, Lus10008370.g, Lus10008443.g, Lus10008465.g, Lus10008475.g, Lus10008492.g, Lus10008499.g, Lus10008527.g, Lus10008537.g, Lus10008594.g, Lus10008597.g, Lus10008633.g,
Lus10008698.g, Lus10008703.g, Lus10008910.g, Lus10008980.g, Lus10009088.g, Lus10009090.g, Lus10009104.g, Lus10009118.g, Lus10009121.g, Lus10009122.g, Lus10009149.g, Lus10009152.g, Lus10009172.g, Lus10009204.g, Lus10009266.g, Lus10009285.g, Lus10009292.g, Lus10009359.g, Lus10009394.g, Lus10009412.g, Lus10009424.g, Lus10009505.g, Lus10009540.g, Lus10009575.g, Lus10009618.g,
Lus10009643.g, Lus10009667.g, Lus10009678.g, Lus10009717.g, Lus10009751.g, Lus10009798.g, Lus10009845.g, Lus10009854.g, Lus10009876.g, Lus10009877.g, Lus10009884.g, Lus10009924.g, Lus10009973.g, Lus10009993.g, Lus10010082.g, Lus10010121.g, Lus10010136.g, Lus10010197.g, Lus10010200.g, Lus10010224.g, Lus10010272.g, Lus10010274.g, Lus10010276.g, Lus10010277.g, Lus10010297.g,
Lus10010322.g, Lus10010371.g, Lus10010474.g, Lus10010509.g, Lus10010565.g, Lus10010662.g, Lus10010680.g, Lus10010682.g, Lus10010737.g, Lus10010923.g, Lus10010943.g, Lus10010983.g, Lus10011002.g, Lus10011022.g, Lus10011083.g, Lus10011102.g, Lus10011185.g, Lus10011259.g, Lus10011313.g, Lus10011352.g, Lus10011364.g, Lus10011424.g, Lus10011499.g, Lus10011516.g, Lus10011520.g,
Lus10011555.g, Lus10011710.g, Lus10011723.g, Lus10011819.g, Lus10011831.g, Lus10011871.g, Lus10011929.g, Lus10011969.g, Lus10012000.g, Lus10012009.g, Lus10012013.g, Lus10012018.g, Lus10012025.g, Lus10012033.g, Lus10012034.g, Lus10012035.g, Lus10012036.g, Lus10012049.g, Lus10012055.g, Lus10012191.g, Lus10012215.g, Lus10012264.g, Lus10012314.g, Lus10012355.g, Lus10012393.g,
Lus10012428.g, Lus10012448.g, Lus10012458.g, Lus10012548.g, Lus10012579.g, Lus10012580.g, Lus10012634.g, Lus10012652.g, Lus10012655.g, Lus10012661.g, Lus10012695.g, Lus10012704.g, Lus10012751.g, Lus10012776.g, Lus10012804.g, Lus10012808.g, Lus10012833.g, Lus10012846.g, Lus10012921.g, Lus10012999.g, Lus10013001.g, Lus10013035.g, Lus10013048.g, Lus10013049.g, Lus10013053.g,
Lus10013097.g, Lus10013115.g, Lus10013119.g, Lus10013147.g, Lus10013200.g, Lus10013206.g, Lus10013207.g, Lus10013257.g, Lus10013272.g, Lus10013291.g, Lus10013297.g, Lus10013310.g, Lus10013336.g, Lus10013337.g, Lus10013403.g, Lus10013435.g, Lus10013479.g, Lus10013488.g, Lus10013489.g, Lus10013558.g, Lus10013669.g, Lus10013701.g, Lus10013727.g, Lus10013774.g, Lus10013833.g,
Lus10013864.g, Lus10013915.g, Lus10013949.g, Lus10013965.g, Lus10013969.g, Lus10014016.g, Lus10014022.g, Lus10014026.g, Lus10014093.g, Lus10014126.g, Lus10014135.g, Lus10014155.g, Lus10014172.g, Lus10014175.g, Lus10014176.g, Lus10014183.g, Lus10014208.g, Lus10014224.g, Lus10014259.g, Lus10014294.g, Lus10014313.g, Lus10014314.g, Lus10014325.g, Lus10014327.g, Lus10014396.g,
Lus10014456.g, Lus10014576.g, Lus10014578.g, Lus10014614.g, Lus10014682.g, Lus10014691.g, Lus10014717.g, Lus10014759.g, Lus10014831.g, Lus10014846.g, Lus10014875.g, Lus10014911.g, Lus10014913.g, Lus10014916.g, Lus10014947.g, Lus10014962.g, Lus10014982.g, Lus10014993.g, Lus10014999.g, Lus10015058.g, Lus10015078.g, Lus10015103.g, Lus10015178.g, Lus10015191.g, Lus10015206.g,
Lus10015208.g, Lus10015235.g, Lus10015296.g, Lus10015384.g, Lus10015394.g, Lus10015426.g, Lus10015455.g, Lus10015462.g, Lus10015468.g, Lus10015504.g, Lus10015583.g, Lus10015603.g, Lus10015746.g, Lus10015761.g, Lus10015771.g, Lus10015792.g, Lus10015865.g, Lus10015900.g, Lus10016064.g, Lus10016070.g, Lus10016110.g, Lus10016112.g, Lus10016125.g, Lus10016127.g, Lus10016190.g,
Lus10016205.g, Lus10016220.g, Lus10016234.g, Lus10016266.g, Lus10016270.g, Lus10016285.g, Lus10016322.g, Lus10016336.g, Lus10016343.g, Lus10016355.g, Lus10016483.g, Lus10016517.g, Lus10016574.g, Lus10016575.g, Lus10016616.g, Lus10016630.g, Lus10016695.g, Lus10016730.g, Lus10016734.g, Lus10016781.g, Lus10016789.g, Lus10016799.g, Lus10016801.g, Lus10016822.g, Lus10016824.g,
Lus10016846.g, Lus10016851.g, Lus10016855.g, Lus10016872.g, Lus10016885.g, Lus10016988.g, Lus10017022.g, Lus10017118.g, Lus10017258.g, Lus10017317.g, Lus10017341.g, Lus10017393.g, Lus10017401.g, Lus10017436.g, Lus10017460.g, Lus10017519.g, Lus10017539.g, Lus10017568.g, Lus10017708.g, Lus10017790.g, Lus10017802.g, Lus10017809.g, Lus10017815.g, Lus10017871.g, Lus10017885.g,
Lus10017927.g, Lus10017977.g, Lus10017997.g, Lus10017998.g, Lus10018043.g, Lus10018067.g, Lus10018112.g, Lus10018116.g, Lus10018216.g, Lus10018238.g, Lus10018335.g, Lus10018342.g, Lus10018381.g, Lus10018385.g, Lus10018421.g, Lus10018423.g, Lus10018427.g, Lus10018432.g, Lus10018469.g, Lus10018488.g, Lus10018503.g, Lus10018535.g, Lus10018541.g, Lus10018579.g, Lus10018608.g,
Lus10018621.g, Lus10018623.g, Lus10018636.g, Lus10018676.g, Lus10018677.g, Lus10018688.g, Lus10018769.g, Lus10018828.g, Lus10018831.g, Lus10018876.g, Lus10018885.g, Lus10018926.g, Lus10018931.g, Lus10018942.g, Lus10019001.g, Lus10019017.g, Lus10019019.g, Lus10019093.g, Lus10019193.g, Lus10019209.g, Lus10019270.g, Lus10019286.g, Lus10019304.g, Lus10019408.g, Lus10019472.g,
Lus10019595.g, Lus10019631.g, Lus10019644.g, Lus10019667.g, Lus10019671.g, Lus10019748.g, Lus10019771.g, Lus10019792.g, Lus10019804.g, Lus10019821.g, Lus10019822.g, Lus10019895.g, Lus10019901.g, Lus10019902.g, Lus10019914.g, Lus10019923.g, Lus10019934.g, Lus10019936.g, Lus10020071.g, Lus10020103.g, Lus10020228.g, Lus10020254.g, Lus10020487.g, Lus10020558.g, Lus10020607.g,
Lus10020622.g, Lus10020661.g, Lus10020672.g, Lus10020684.g, Lus10020801.g, Lus10020802.g, Lus10020928.g, Lus10021020.g, Lus10021032.g, Lus10021033.g, Lus10021044.g, Lus10021062.g, Lus10021077.g, Lus10021080.g, Lus10021160.g, Lus10021180.g, Lus10021183.g, Lus10021196.g, Lus10021309.g, Lus10021345.g, Lus10021359.g, Lus10021380.g, Lus10021390.g, Lus10021398.g, Lus10021401.g,
Lus10021436.g, Lus10021437.g, Lus10021438.g, Lus10021472.g, Lus10021473.g, Lus10021512.g, Lus10021515.g, Lus10021518.g, Lus10021622.g, Lus10021623.g, Lus10021698.g, Lus10021719.g, Lus10021721.g, Lus10021731.g, Lus10021794.g, Lus10021820.g, Lus10021902.g, Lus10022024.g, Lus10022085.g, Lus10022106.g, Lus10022222.g, Lus10022236.g, Lus10022270.g, Lus10022293.g, Lus10022319.g,
Lus10022323.g, Lus10022324.g, Lus10022394.g, Lus10022400.g, Lus10022418.g, Lus10022428.g, Lus10022429.g, Lus10022441.g, Lus10022478.g, Lus10022496.g, Lus10022514.g, Lus10022533.g, Lus10022616.g, Lus10022632.g, Lus10022679.g, Lus10022683.g, Lus10022687.g, Lus10022688.g, Lus10022706.g, Lus10022730.g, Lus10022750.g, Lus10022754.g, Lus10022764.g, Lus10022829.g, Lus10022904.g,
Lus10022918.g, Lus10022935.g, Lus10022967.g, Lus10022985.g, Lus10023001.g, Lus10023005.g, Lus10023149.g, Lus10023153.g, Lus10023198.g, Lus10023277.g, Lus10023319.g, Lus10023321.g, Lus10023327.g, Lus10023489.g, Lus10023573.g, Lus10023575.g, Lus10023577.g, Lus10023580.g, Lus10023634.g, Lus10023644.g, Lus10023664.g, Lus10023685.g, Lus10023699.g, Lus10023713.g, Lus10023761.g,
Lus10023819.g, Lus10023820.g, Lus10023833.g, Lus10023836.g, Lus10023899.g, Lus10023989.g, Lus10023990.g, Lus10024013.g, Lus10024017.g, Lus10024170.g, Lus10024174.g, Lus10024289.g, Lus10024298.g, Lus10024303.g, Lus10024353.g, Lus10024381.g, Lus10024438.g, Lus10024494.g, Lus10024498.g, Lus10024557.g, Lus10024560.g, Lus10024566.g, Lus10024572.g, Lus10024687.g, Lus10024874.g,
Lus10024890.g, Lus10024901.g, Lus10025007.g, Lus10025058.g, Lus10025092.g, Lus10025096.g, Lus10025099.g, Lus10025137.g, Lus10025164.g, Lus10025188.g, Lus10025221.g, Lus10025243.g, Lus10025255.g, Lus10025260.g, Lus10025305.g, Lus10025433.g, Lus10025483.g, Lus10025502.g, Lus10025504.g, Lus10025519.g, Lus10025520.g, Lus10025560.g, Lus10025584.g, Lus10025596.g, Lus10025676.g,
Lus10025732.g, Lus10025734.g, Lus10025747.g, Lus10025798.g, Lus10025827.g, Lus10025963.g, Lus10025994.g, Lus10026019.g, Lus10026035.g, Lus10026077.g, Lus10026078.g, Lus10026082.g, Lus10026089.g, Lus10026092.g, Lus10026103.g, Lus10026116.g, Lus10026247.g, Lus10026260.g, Lus10026337.g, Lus10026410.g, Lus10026458.g, Lus10026484.g, Lus10026493.g, Lus10026504.g, Lus10026505.g,
Lus10026507.g, Lus10026547.g, Lus10026694.g, Lus10026698.g, Lus10026717.g, Lus10026718.g, Lus10026735.g, Lus10026760.g, Lus10026761.g, Lus10026799.g, Lus10026855.g, Lus10026880.g, Lus10026907.g, Lus10026986.g, Lus10027089.g, Lus10027151.g, Lus10027161.g, Lus10027201.g, Lus10027224.g, Lus10027299.g, Lus10027310.g, Lus10027311.g, Lus10027348.g, Lus10027349.g, Lus10027457.g,
Lus10027478.g, Lus10027481.g, Lus10027498.g, Lus10027507.g, Lus10027538.g, Lus10027542.g, Lus10027639.g, Lus10027665.g, Lus10027716.g, Lus10027728.g, Lus10027775.g, Lus10027786.g, Lus10027826.g, Lus10027842.g, Lus10027871.g, Lus10027891.g, Lus10027894.g, Lus10027895.g, Lus10027903.g, Lus10027909.g, Lus10027944.g, Lus10027963.g, Lus10028001.g, Lus10028011.g, Lus10028015.g,
Lus10028035.g, Lus10028036.g, Lus10028038.g, Lus10028050.g, Lus10028073.g, Lus10028214.g, Lus10028266.g, Lus10028289.g, Lus10028321.g, Lus10028342.g, Lus10028343.g, Lus10028365.g, Lus10028371.g, Lus10028389.g, Lus10028390.g, Lus10028409.g, Lus10028423.g, Lus10028469.g, Lus10028471.g, Lus10028493.g, Lus10028495.g, Lus10028503.g, Lus10028523.g, Lus10028544.g, Lus10028545.g,
Lus10028560.g, Lus10028580.g, Lus10028627.g, Lus10028633.g, Lus10028645.g, Lus10028790.g, Lus10028822.g, Lus10029004.g, Lus10029060.g, Lus10029113.g, Lus10029114.g, Lus10029123.g, Lus10029126.g, Lus10029262.g, Lus10029310.g, Lus10029318.g, Lus10029322.g, Lus10029339.g, Lus10029364.g, Lus10029402.g, Lus10029403.g, Lus10029432.g, Lus10029448.g, Lus10029512.g, Lus10029513.g,
Lus10029601.g, Lus10029606.g, Lus10029657.g, Lus10029692.g, Lus10029693.g, Lus10029717.g, Lus10029805.g, Lus10029810.g, Lus10029863.g, Lus10029873.g, Lus10029883.g, Lus10029885.g, Lus10029954.g, Lus10029983.g, Lus10029984.g, Lus10030012.g, Lus10030043.g, Lus10030188.g, Lus10030241.g, Lus10030273.g, Lus10030274.g, Lus10030334.g, Lus10030482.g, Lus10030498.g, Lus10030528.g,
Lus10030631.g, Lus10030705.g, Lus10030768.g, Lus10030778.g, Lus10030795.g, Lus10030812.g, Lus10030815.g, Lus10030823.g, Lus10030858.g, Lus10030959.g, Lus10031000.g, Lus10031011.g, Lus10031030.g, Lus10031058.g, Lus10031105.g, Lus10031121.g, Lus10031154.g, Lus10031289.g, Lus10031300.g, Lus10031311.g, Lus10031366.g, Lus10031371.g, Lus10031377.g, Lus10031387.g, Lus10031409.g,
Lus10031410.g, Lus10031490.g, Lus10031493.g, Lus10031500.g, Lus10031572.g, Lus10031586.g, Lus10031654.g, Lus10031684.g, Lus10031686.g, Lus10031700.g, Lus10031735.g, Lus10031824.g, Lus10031859.g, Lus10031865.g, Lus10031870.g, Lus10031873.g, Lus10031876.g, Lus10031877.g, Lus10031879.g, Lus10031932.g, Lus10032106.g, Lus10032108.g, Lus10032145.g, Lus10032173.g, Lus10032313.g,
Lus10032416.g, Lus10032430.g, Lus10032459.g, Lus10032481.g, Lus10032490.g, Lus10032529.g, Lus10032611.g, Lus10032616.g, Lus10032633.g, Lus10032641.g, Lus10032656.g, Lus10032705.g, Lus10032754.g, Lus10032831.g, Lus10032873.g, Lus10032946.g, Lus10033022.g, Lus10033134.g, Lus10033142.g, Lus10033175.g, Lus10033245.g, Lus10033246.g, Lus10033306.g, Lus10033389.g, Lus10033391.g,
Lus10033407.g, Lus10033408.g, Lus10033449.g, Lus10033482.g, Lus10033636.g, Lus10033648.g, Lus10033652.g, Lus10033664.g, Lus10033665.g, Lus10033726.g, Lus10033727.g, Lus10033755.g, Lus10033852.g, Lus10033862.g, Lus10033882.g, Lus10034024.g, Lus10034045.g, Lus10034057.g, Lus10034081.g, Lus10034100.g, Lus10034124.g, Lus10034235.g, Lus10034259.g, Lus10034461.g, Lus10034487.g,
Lus10034531.g, Lus10034536.g, Lus10034590.g, Lus10034619.g, Lus10034662.g, Lus10034694.g, Lus10034695.g, Lus10034722.g, Lus10034786.g, Lus10034873.g, Lus10034874.g, Lus10034885.g, Lus10034911.g, Lus10034954.g, Lus10034965.g, Lus10035042.g, Lus10035051.g, Lus10035076.g, Lus10035089.g, Lus10035145.g, Lus10035283.g, Lus10035291.g, Lus10035295.g, Lus10035313.g, Lus10035342.g,
Lus10035343.g, Lus10035360.g, Lus10035398.g, Lus10035409.g, Lus10035420.g, Lus10035446.g, Lus10035447.g, Lus10035512.g, Lus10035522.g, Lus10035572.g, Lus10035593.g, Lus10035654.g, Lus10035725.g, Lus10035738.g, Lus10035790.g, Lus10035819.g, Lus10035841.g, Lus10035928.g, Lus10035991.g, Lus10036012.g, Lus10036080.g, Lus10036087.g, Lus10036204.g, Lus10036233.g, Lus10036250.g,
Lus10036335.g, Lus10036337.g, Lus10036339.g, Lus10036340.g, Lus10036366.g, Lus10036376.g, Lus10036426.g, Lus10036453.g, Lus10036474.g, Lus10036492.g, Lus10036533.g, Lus10036550.g, Lus10036579.g, Lus10036602.g, Lus10036624.g, Lus10036722.g, Lus10036723.g, Lus10036744.g, Lus10036797.g, Lus10036855.g, Lus10036857.g, Lus10036858.g, Lus10036877.g, Lus10036881.g, Lus10036882.g,
Lus10037015.g, Lus10037034.g, Lus10037113.g, Lus10037116.g, Lus10037183.g, Lus10037206.g, Lus10037322.g, Lus10037370.g, Lus10037434.g, Lus10037450.g, Lus10037459.g, Lus10037474.g, Lus10037476.g, Lus10037487.g, Lus10037719.g, Lus10037720.g, Lus10037751.g, Lus10037759.g, Lus10037762.g, Lus10038034.g, Lus10038035.g, Lus10038082.g, Lus10038121.g, Lus10038182.g, Lus10038343.g,
Lus10038372.g, Lus10038455.g, Lus10038490.g, Lus10038528.g, Lus10038561.g, Lus10038564.g, Lus10038602.g, Lus10038737.g, Lus10038804.g, Lus10038805.g, Lus10038821.g, Lus10038835.g, Lus10038836.g, Lus10038847.g, Lus10038866.g, Lus10038941.g, Lus10039005.g, Lus10039014.g, Lus10039015.g, Lus10039037.g, Lus10039131.g, Lus10039142.g, Lus10039143.g, Lus10039152.g, Lus10039157.g,
Lus10039217.g, Lus10039232.g, Lus10039247.g, Lus10039248.g, Lus10039295.g, Lus10039304.g, Lus10039315.g, Lus10039332.g, Lus10039356.g, Lus10039364.g, Lus10039409.g, Lus10039553.g, Lus10039567.g, Lus10039593.g, Lus10039683.g, Lus10039693.g, Lus10039714.g, Lus10039715.g, Lus10039750.g, Lus10039752.g, Lus10039767.g, Lus10039769.g, Lus10039787.g, Lus10039857.g, Lus10040122.g,
Lus10040123.g, Lus10040131.g, Lus10040140.g, Lus10040163.g, Lus10040198.g, Lus10040228.g, Lus10040242.g, Lus10040270.g, Lus10040278.g, Lus10040318.g, Lus10040370.g, Lus10040398.g, Lus10040458.g, Lus10040460.g, Lus10040464.g, Lus10040465.g, Lus10040466.g, Lus10040510.g, Lus10040528.g, Lus10040643.g, Lus10040684.g, Lus10040689.g, Lus10040695.g, Lus10040716.g, Lus10040736.g,
Lus10040939.g, Lus10040955.g, Lus10040960.g, Lus10041004.g, Lus10041031.g, Lus10041045.g, Lus10041072.g, Lus10041351.g, Lus10041395.g, Lus10041449.g, Lus10041544.g, Lus10041565.g, Lus10041707.g, Lus10041711.g, Lus10041722.g, Lus10041726.g, Lus10041727.g, Lus10041741.g, Lus10041746.g, Lus10041750.g, Lus10041807.g, Lus10041827.g, Lus10041842.g, Lus10041843.g, Lus10041862.g,
Lus10041937.g, Lus10041969.g, Lus10042035.g, Lus10042039.g, Lus10042075.g, Lus10042083.g, Lus10042111.g, Lus10042123.g, Lus10042144.g, Lus10042176.g, Lus10042241.g, Lus10042242.g, Lus10042245.g, Lus10042314.g, Lus10042317.g, Lus10042410.g, Lus10042461.g, Lus10042486.g, Lus10042528.g, Lus10042534.g, Lus10042558.g, Lus10042566.g, Lus10042631.g, Lus10042698.g, Lus10042731.g,
Lus10042829.g, Lus10042910.g, Lus10042918.g, Lus10043042.g, Lus10043061.g, Lus10043139.g, Lus10043210.g, Lus10043222.g, Lus10043260.g, Lus10043265.g, Lus10043378.g, Lus10043445.g, Lus10043455.g, Lus10043476.g
